Pinene, camphor and geraniol degradation - Occallatibacter riparius
KEGG pathway orp00907
Organism: Occallatibacter riparius (Prokaryotes > Bacteria > Acidobacteriota > Occallatibacter)
Derived from the reference map by orthology, which does not show that the pathway is active here.
Only part of this genome's gene assignments is listed here.
Class: Metabolism > Metabolism of terpenoids and polyketides

Reactions
* Geraniol => Geranial. Geraniol + NADP+ <=> Geranial + NADPH + H+ (R03581, EC 1.1.1.183). Catalysed by alcohol/geraniol dehydrogenase (NADP+): MOP44_19430.
* 3-Hydroxy-3-(4-methylpent-3-en-1-yl)glutaryl-CoA => 7-Methyl-3-oxo-6-octenoyl-CoA. 3-Hydroxy-3-(4-methylpent-3-en-1-yl)glutaryl-CoA <=> 7-Methyl-3-oxo-6-octenoyl-CoA + Acetate (R08090, EC 4.1.3.4). Catalysed by hydroxymethylglutaryl-CoA lyase: MOP44_02975.
* Nerol => cis-Citral. Nerol + NADP+ <=> cis-Citral + NADPH + H+ (R08083, EC 1.1.1.183). Catalysed by alcohol/geraniol dehydrogenase (NADP+): MOP44_19430.
